# Riboflavin metabolism - Fusobacterium periodonticum
KEGG pathway fpei00740
Organism: Fusobacterium periodonticum (Prokaryotes > Bacteria > Fusobacteriota > Fusobacterium)
Genes are placed on KEGG's reference pathway by orthology. The organism may not use every step.
Class: Metabolism > Metabolism of cofactors and vitamins

[Riboflavin biosynthesis, plants and bacteria, GTP => riboflavin/FMN/FAD (module M00125, complete in this genome)]
1) GTP => 2,5-Diamino-6-(5-phospho-D-ribosylamino)pyrimidin-4(3H)-one. GTP + 4 H2O <=> Formate + 2,5-Diamino-6-(5-phospho-D-ribosylamino)pyrimidin-4(3H)-one + 2 Orthophosphate (R00425, EC 3.5.4.25). Catalysed by 3,4-dihydroxy 2-butanone 4-phosphate synthase / GTP cyclohydrolase II: C4N17_07095.
2) 2,5-Diamino-6-(5-phospho-D-ribosylamino)pyrimidin-4(3H)-one => 5-Amino-6-(5'-phosphoribosylamino)uracil. 2,5-Diamino-6-(5-phospho-D-ribosylamino)pyrimidin-4(3H)-one + H2O <=> 5-Amino-6-(5'-phosphoribosylamino)uracil + Ammonia (R03459, EC 3.5.4.26). Catalysed by diaminohydroxyphosphoribosylaminopyrimidine deaminase / 5-amino-6-(5-phosphoribosylamino)uracil reductase: ribD (C4N17_07110).
3) 5-Amino-6-(5'-phosphoribosylamino)uracil => 5-Amino-6-(5'-phospho-D-ribitylamino)uracil. 5-Amino-6-(5'-phospho-D-ribitylamino)uracil + NADP+ <=> 5-Amino-6-(5'-phosphoribosylamino)uracil + NADPH + H+ (R03458, EC 1.1.1.193). Catalysed by diaminohydroxyphosphoribosylaminopyrimidine deaminase / 5-amino-6-(5-phosphoribosylamino)uracil reductase: ribD.
4) 5-Amino-6-(5'-phospho-D-ribitylamino)uracil => 5-Amino-6-(1-D-ribitylamino)uracil. 5-Amino-6-(5'-phospho-D-ribitylamino)uracil + H2O <=> 5-Amino-6-(1-D-ribitylamino)uracil + Orthophosphate (R07280, EC 3.1.3.104). Catalysed by 5-amino-6-(5-phospho-D-ribitylamino)uracil phosphatase: C4N17_02790.
5) New starting compound: D-Ribulose 5-phosphate => L-3,4-Dihydroxybutan-2-one 4-phosphate. D-Ribulose 5-phosphate <=> L-3,4-Dihydroxybutan-2-one 4-phosphate + Formate (R07281, EC 4.1.99.12). Catalysed by 3,4-dihydroxy 2-butanone 4-phosphate synthase / GTP cyclohydrolase II: C4N17_07095.
6) 5-Amino-6-(1-D-ribitylamino)uracil + L-3,4-Dihydroxybutan-2-one 4-phosphate => 6,7-Dimethyl-8-(D-ribityl)lumazine. 5-Amino-6-(1-D-ribitylamino)uracil + L-3,4-Dihydroxybutan-2-one 4-phosphate <=> 6,7-Dimethyl-8-(D-ribityl)lumazine + 2 H2O + Orthophosphate (R04457, EC 2.5.1.78). Catalysed by 6,7-dimethyl-8-ribityllumazine synthase: C4N17_07115.
7) 6,7-Dimethyl-8-(D-ribityl)lumazine => Riboflavin. 2 6,7-Dimethyl-8-(D-ribityl)lumazine <=> Riboflavin + 5-Amino-6-(1-D-ribitylamino)uracil (R00066, EC 2.5.1.9). Catalysed by riboflavin synthase: C4N17_07100.
8) Riboflavin => FMN. ATP + Riboflavin <=> ADP + FMN (R00549, EC 2.7.1.26). Catalysed by riboflavin kinase / FMN adenylyltransferase: C4N17_02480.
9) FMN => FAD. ATP + FMN <=> Diphosphate + FAD (R00161, EC 2.7.7.2). Catalysed by riboflavin kinase / FMN adenylyltransferase: C4N17_02480.

[Further reactions]
  Dimethylallyl diphosphate => Dimethylallyl phosphate. Dimethylallyl diphosphate + H2O <=> Dimethylallyl phosphate + Orthophosphate (R12896, EC 3.6.1.-). Catalysed by ADP-ribose diphosphatase: C4N17_03660.

[Modules complete in this genome]
  Riboflavin biosynthesis, plants and bacteria, GTP => riboflavin/FMN/FAD (M00125)
